Pathway: Bacterial chemotaxis - Yersinia massiliensis
KEGG pathway yma02030
Organism: Yersinia massiliensis (Prokaryotes > Bacteria > Enterobacteria > Yersinia)
The steps and any description are KEGG's general ones. This genome's genes are matched to them by orthology.
Class: Cellular Processes > Cell motility

Chemotaxis is the process by which cells sense chemical gradients in their environment and then move towards more favorable conditions. In chemotaxis, events at the receptors control autophosphorylation of the CheA histidine kinase, and the phosphohistidine is the substrate for the response regulator CheY, which catalyzes the transfer of the phosphoryl group to a conserved aspartate. The resulting CheY-P can interact with the switch mechanism in the motor. This interaction causes a change in behavior, such as in direction or speed of rotation of flagella.

Interactions and regulation (reference wiring, genes placed by orthology):
* DA391_03840 [cheA]/DA391_08745 [cheA] activates DA391_03905 [cheY]/DA391_08780 [cheY], DA391_03910 [cheB]/DA391_08775 [cheB] and DA391_08300 [cheV] by phosphorylation.
* DA391_03910 [cheB]/DA391_08775 [cheB] activates and inhibits DA391_03070 [mcp] group (DA391_03070 [mcp], DA391_03855 [mcp], DA391_07535 [mcp], DA391_15040 [mcp], DA391_15735 [mcp], DA391_23080 [mcp], DA391_03720 [tsr], DA391_08760 [tsr], DA391_19960 [tsr], DA391_00195 [tar], DA391_08700 [trg], DA391_08765 [tap]) and DA391_09865 [aer] by demethylation.
* DA391_09865 [aer] activates the complex of DA391_03845 [cheW]/DA391_08750 [cheW] + DA391_03840 [cheA]/DA391_08745 [cheA].
* DA391_03070 [mcp] group activates the complex of DA391_03845 [cheW]/DA391_08750 [cheW] + DA391_03840 [cheA]/DA391_08745 [cheA].
* DA391_03905 [cheY]/DA391_08780 [cheY] acts indirectly on the complex of DA391_03965 [fliN]/DA391_08895 [fliN] + DA391_03960 [fliM]/DA391_08900 [fliM] + DA391_03930 [fliG]/DA391_08930 [fliG].
* The complex of DA391_03965 [fliN]/DA391_08895 [fliN] + DA391_03960 [fliM]/DA391_08900 [fliM] + DA391_03930 [fliG]/DA391_08930 [fliG] acts indirectly on the complex of motA + DA391_03835 [motB]/DA391_08740 [motB].
* DA391_03915 [cheR]/DA391_08770 [cheR] activates and inhibits DA391_03070 [mcp] group and DA391_09865 [aer] by methylation.
* DA391_03900 [cheZ]/DA391_08785 [cheZ] inhibits DA391_03905 [cheY]/DA391_08780 [cheY] by dephosphorylation.
* DA391_03965 [fliN]/DA391_08895 [fliN] inhibits DA391_03905 [cheY]/DA391_08780 [cheY] by dephosphorylation.
* Maltose activates DA391_01530 [malE].
* DA391_01530 [malE] activates DA391_00195 [tar].
* DA391_00195 [tar] activates the complex of DA391_03845 [cheW]/DA391_08750 [cheW] + DA391_03840 [cheA]/DA391_08745 [cheA].
* D-Ribose activates DA391_10465 [rbsB]/DA391_22890 [rbsB].
* DA391_10465 [rbsB]/DA391_22890 [rbsB] activates DA391_08700 [trg].
* DA391_08700 [trg] activates the complex of DA391_03845 [cheW]/DA391_08750 [cheW] + DA391_03840 [cheA]/DA391_08745 [cheA].
* D-Galactose activates DA391_07680 [mglB].
* DA391_07680 [mglB] activates DA391_08700 [trg].
* Dipeptide activates DA391_22600 [dppA].
* DA391_22600 [dppA] activates DA391_08765 [tap].
* DA391_08765 [tap] activates the complex of DA391_03845 [cheW]/DA391_08750 [cheW] + DA391_03840 [cheA]/DA391_08745 [cheA].
* Serine activates DA391_03720 [tsr]/DA391_08760 [tsr]/DA391_19960 [tsr].
* DA391_03720 [tsr]/DA391_08760 [tsr]/DA391_19960 [tsr] activates the complex of DA391_03845 [cheW]/DA391_08750 [cheW] + DA391_03840 [cheA]/DA391_08745 [cheA].
* L-Aspartate activates DA391_00195 [tar].

Genes:
* DA391_03070: HAMP domain-containing protein [K03406]
* DA391_03855: methyl-accepting chemotaxis protein [K03406]
* DA391_07535: PAS domain S-box protein [K03406]
* DA391_15040: chemotaxis protein [K03406]
* DA391_15735: methyl-accepting chemotaxis protein [K03406]
* DA391_23080: methyl-accepting chemotaxis protein [K03406]
* DA391_03720: HAMP domain-containing protein [K05874]
* DA391_08760: methyl-accepting chemotaxis protein [K05874]
* DA391_19960: HAMP domain-containing protein [K05874]
* DA391_00195: methyl-accepting chemotaxis protein [K05875]
* DA391_08700: methyl-accepting chemotaxis protein [K05876]
* DA391_08765: methyl-accepting chemotaxis protein [K05877]
* DA391_09865: PAS domain S-box protein [K03776]
* DA391_01530: maltose/maltodextrin ABC transporter substrate-binding protein MalE [K10108]
* DA391_10465: sugar ABC transporter substrate-binding protein [K10439]
* DA391_22890: ribose ABC transporter substrate-binding protein RbsB [K10439]
* DA391_07680: galactose/glucose ABC transporter substrate-binding protein MglB [K10540]
* DA391_22600: ABC transporter substrate-binding protein [K12368]
* DA391_03840: chemotaxis protein CheA [K03407; EC 2.7.13.3]
* DA391_08745: chemotaxis protein CheA [K03407; EC 2.7.13.3]
* DA391_03845: chemotaxis protein CheW [K03408]
* DA391_08750: chemotaxis protein CheW [K03408]
* DA391_03905: chemotaxis protein CheY [K03413]
* DA391_08780: chemotaxis protein CheY [K03413]
* DA391_03900: protein phosphatase CheZ [K03414]
* DA391_08785: protein phosphatase CheZ [K03414]
* DA391_03910: chemotaxis response regulator protein-glutamate methylesterase [K03412; EC 3.1.1.61, 3.5.1.44]
* DA391_08775: chemotaxis response regulator protein-glutamate methylesterase [K03412; EC 3.1.1.61, 3.5.1.44]
* DA391_08300: chemotaxis protein CheV [K03415]
* DA391_03915: methyltransferase domain-containing protein [K00575; EC 2.1.1.80]
* DA391_08770: protein-glutamate O-methyltransferase CheR [K00575; EC 2.1.1.80]
* DA391_03930: flagellar motor switch protein FliG [K02410]
* DA391_08930: flagellar motor switch protein FliG [K02410]
* DA391_03960: flagellar motor switch protein FliM [K02416]
* DA391_08900: flagellar motor switch protein FliM [K02416]
* DA391_03965: flagellar motor switch protein FliN [K02417]
* DA391_08895: flagellar motor switch protein FliN [K02417]
* motA (DA391_03830): flagellar motor stator protein MotA [K02556]
* motA (DA391_08735): flagellar motor stator protein MotA [K02556]
* DA391_03835: motility protein MotB [K02557]
* DA391_08740: motility protein MotB [K02557]
